A KEGG organism pathway
Organism: Hymenobacter swuensis (Prokaryotes > Bacteria > Bacteroidota > Hymenobacter)
The steps and any description are KEGG's general ones. This genome's genes are matched to them by orthology.

## Reaction sequence 1
1. Pyruvate + Thiamin diphosphate => 2-(alpha-Hydroxyethyl)thiamine diphosphate. Pyruvate + Thiamin diphosphate <=> 2-(alpha-Hydroxyethyl)thiamine diphosphate + CO2 (R00014, EC 1.2.4.1). Catalysed by pyruvate dehydrogenase E1 component subunit alpha: Hsw_4254; pyruvate dehydrogenase E1 component subunit beta: Hsw_2693.
2. 2-(alpha-Hydroxyethyl)thiamine diphosphate + Enzyme N6-(lipoyl)lysine <=> [Dihydrolipoyllysine-residue acetyltransferase] S-acetyldihydrolipoyllysine + Thiamin diphosphate (R03270, EC 1.2.4.1). Catalysed by pyruvate dehydrogenase E1 component subunit alpha: Hsw_4254; pyruvate dehydrogenase E1 component subunit beta: Hsw_2693.
3. [Dihydrolipoyllysine-residue acetyltransferase] S-acetyldihydrolipoyllysine <=> Acetyl-CoA + Enzyme N6-(dihydrolipoyl)lysine. Acetyl-CoA + Enzyme N6-(dihydrolipoyl)lysine <=> CoA + [Dihydrolipoyllysine-residue acetyltransferase] S-acetyldihydrolipoyllysine (R02569, EC 2.3.1.12). Catalysed by pyruvate dehydrogenase E2 component (dihydrolipoyllysine-residue acetyltransferase): Hsw_2923.
- Alternative to steps 1-3: Pyruvate => Acetyl-CoA. Pyruvate + CoA + NAD+ <=> Acetyl-CoA + CO2 + NADH + H+ (R00209, EC 1.2.1.104). Catalysed by pyruvate dehydrogenase E1 component subunit alpha: Hsw_4254; pyruvate dehydrogenase E1 component subunit beta: Hsw_2693; dihydrolipoyl dehydrogenase: Hsw_1084, Hsw_3873; pyruvate dehydrogenase E2 component (dihydrolipoyllysine-residue acetyltransferase): Hsw_2923.
4. Enzyme N6-(dihydrolipoyl)lysine <=> Enzyme N6-(lipoyl)lysine. Enzyme N6-(dihydrolipoyl)lysine + NAD+ <=> Enzyme N6-(lipoyl)lysine + NADH + H+ (R07618, EC 1.8.1.4). Catalysed by dihydrolipoyl dehydrogenase: Hsw_1084, Hsw_3873.

## Reaction sequence 2
1. Acetyl-CoA <=> Acetyl phosphate. Acetyl-CoA + Orthophosphate <=> CoA + Acetyl phosphate (R00230, EC 2.3.1.8). Catalysed by phosphate acetyltransferase: Hsw_1079.
2. Acetyl phosphate <=> Acetate. ATP + Acetate <=> ADP + Acetyl phosphate (R00315, EC 2.7.2.1). Catalysed by acetate kinase: Hsw_1076.

## Further reactions
- (S)-Malate <=> Pyruvate + CO2. (S)-Malate + NADP+ <=> Pyruvate + CO2 + NADPH + H+ (R00216, EC 1.1.1.40). Catalysed by malate dehydrogenase (oxaloacetate-decarboxylating)(NADP+): Hsw_3741.
- Oxaloacetate <=> (S)-Malate. (S)-Malate + NAD+ <=> Oxaloacetate + NADH + H+ (R00342, EC 1.1.1.37). Catalysed by malate dehydrogenase: Hsw_0857.
- Phosphoenolpyruvate => Pyruvate. ATP + Pyruvate <=> ADP + Phosphoenolpyruvate (R00200, EC 2.7.1.40). Catalysed by pyruvate kinase: Hsw_0742.
- Acetyl phosphate => Acetate. Acetyl phosphate + H2O <=> Acetate + Orthophosphate (R00317, EC 3.6.1.7). Catalysed by acylphosphatase: Hsw_0712.
- Acetate <=> Acetyl adenylate. ATP + Acetate <=> Diphosphate + Acetyl adenylate (R00316, EC 6.2.1.1). Catalysed by acetyl-CoA synthetase: Hsw_1952.
- Acetyl adenylate <=> Acetyl-CoA. Acetyl adenylate + CoA <=> AMP + Acetyl-CoA (R00236, EC 6.2.1.1). Catalysed by acetyl-CoA synthetase: Hsw_1952.
- Acetyl-CoA => Acetoacetyl-CoA. 2 Acetyl-CoA <=> CoA + Acetoacetyl-CoA (R00238, EC 2.3.1.9). Catalysed by acetyl-CoA C-acetyltransferase: Hsw_2635.
- Acetyl-CoA => (S)-Malate. (S)-Malate + CoA <=> Acetyl-CoA + H2O + Glyoxylate (R00472, EC 2.3.3.9). Catalysed by malate synthase: Hsw_3146.
- Pyruvate => Oxaloacetate. ATP + Pyruvate + HCO3- <=> ADP + Orthophosphate + Oxaloacetate (R00344, EC 6.4.1.1). Catalysed by pyruvate carboxylase: Hsw_1525.
- Pyruvate => Acetate. Pyruvate + Ubiquinone + H2O <=> Acetate + Ubiquinol + CO2 (R03145, EC 1.2.5.1). Catalysed by pyruvate dehydrogenase (quinone): Hsw_3223.
- Acetyl-CoA => Malonyl-CoA. ATP + Acetyl-CoA + HCO3- <=> ADP + Orthophosphate + Malonyl-CoA (R00742, EC 6.4.1.2). Catalysed by acetyl-CoA carboxylase, biotin carboxylase subunit: Hsw_2138, Hsw_2603; acetyl-CoA carboxylase carboxyl transferase subunit alpha: Hsw_2424; acetyl-CoA carboxylase carboxyl transferase subunit beta: Hsw_3311; acetyl-CoA carboxylase biotin carboxyl carrier protein: Hsw_2602.
- Acetyl-CoA => alpha-Isopropylmalate. alpha-Isopropylmalate + CoA <=> Acetyl-CoA + 3-Methyl-2-oxobutanoic acid + H2O (R01213, EC 2.3.3.13). Catalysed by 2-isopropylmalate synthase: Hsw_2947.
- (R)-Lactate <=> Pyruvate. (R)-Lactate + NAD+ <=> Pyruvate + NADH + H+ (R00704, EC 1.1.1.28). Catalysed by D-lactate dehydrogenase: Hsw_1770.
- Oxaloacetate <=> Phosphoenolpyruvate. ATP + Oxaloacetate <=> ADP + Phosphoenolpyruvate + CO2 (R00341, EC 4.1.1.49). Catalysed by phosphoenolpyruvate carboxykinase (ATP): Hsw_2411, Hsw_2811.
- Phosphoenolpyruvate => Pyruvate. Nucleoside triphosphate + Pyruvate <=> NDP + Phosphoenolpyruvate (R02320, EC 2.7.1.40). Catalysed by pyruvate kinase: Hsw_0742.
- (S)-Malate <=> Fumarate. (S)-Malate <=> Fumarate + H2O (R01082, EC 4.2.1.2). Catalysed by fumarate hydratase, class II: Hsw_4141.
- (S)-Malate <=> Oxaloacetate. (S)-Malate + FAD <=> Oxaloacetate + FADH2 (R01257, EC 1.1.5.4). Catalysed by malate dehydrogenase (quinone): Hsw_1400.
- Ethanol <=> Acetaldehyde. Ethanol + NADP+ <=> Acetaldehyde + NADPH + H+ (R00746, EC 1.1.1.2). Catalysed by alcohol dehydrogenase (NADP+): Hsw_0603.
- Acetaldehyde <=> Acetate. Acetaldehyde + NAD+ + H2O <=> Acetate + NADH + H+ (R00710, EC 1.2.1.3). Catalysed by aldehyde dehydrogenase (NAD+): Hsw_3846.
- Acetaldehyde <=> Acetate. Acetaldehyde + NADP+ + H2O <=> Acetate + NADPH + H+ (R00711, EC 1.2.1.-). Catalysed by aldehyde dehydrogenase: Hsw_0677.
- Ethanol <=> Acetaldehyde. Ethanol + NAD+ <=> Acetaldehyde + NADH + H+ (R00754, EC 1.1.1.1). Catalysed by alcohol dehydrogenase, propanol-preferring: Hsw_PA0023.
- (R)-S-Lactoylglutathione => (R)-Lactate. (R)-S-Lactoylglutathione + H2O <=> Glutathione + (R)-Lactate (R01736, EC 3.1.2.6). Catalysed by hydroxyacylglutathione hydrolase: Hsw_0471.
- (R)-S-Lactoylglutathione <=> Methylglyoxal. (R)-S-Lactoylglutathione <=> Glutathione + Methylglyoxal (R02530, EC 4.4.1.5). Catalysed by lactoylglutathione lyase: Hsw_2004.

## Compounds on the reference map, across all species
Pyruvate; Acetyl-CoA; Acetate; Oxaloacetate; Succinate; Formate; Thiamin diphosphate; Phosphoenolpyruvate; Malonyl-CoA; Acetaldehyde; Fumarate; (S)-Malate; (S)-Lactate; Acetyl phosphate; (R)-Lactate; Acetoacetyl-CoA; (S)-Lactaldehyde; Ethanol; Methylglyoxal; (R)-Lactaldehyde; (R)-2-Hydroxybutane-1,2,4-tricarboxylate; (R)-2-Ethylmalate; alpha-Isopropylmalate; Acetylenedicarboxylate; (R)-S-Lactoylglutathione; 2-Hydroxyethylenedicarboxylate; 2-(alpha-Hydroxyethyl)thiamine diphosphate; Acetyl adenylate; 2-Propylmalate; Enzyme N6-(lipoyl)lysine; Enzyme N6-(dihydrolipoyl)lysine; [Dihydrolipoyllysine-residue acetyltransferase] S-acetyldihydrolipoyllysine

The pathway described above: Pyruvate metabolism - Hymenobacter swuensis
KEGG pathway hsw00620
Class: Metabolism > Carbohydrate metabolism

## Modules complete in this genome
- Phosphate acetyltransferase-acetate kinase pathway, acetyl-CoA => acetate (M00579)
- Pyruvate oxidation, pyruvate => acetyl-CoA (M00307)

## Related pathways
- Glycolysis / Gluconeogenesis; Citrate cycle (TCA cycle); Fatty acid biosynthesis; Alanine, aspartate and glutamate metabolism; Glycine, serine and threonine metabolism; Valine, leucine and isoleucine biosynthesis; Lysine biosynthesis; Glyoxylate and dicarboxylate metabolism; Propanoate metabolism; Butanoate metabolism; Nicotinate and nicotinamide metabolism
